Vancomycin resistance - Burkholderia ubonensis
KEGG pathway bub01502
Organism: Burkholderia ubonensis (Prokaryotes > Bacteria > Betaproteobacteria > Burkholderia)
The steps and any description are KEGG's general ones. This genome's genes are matched to them by orthology.
Class: Human Diseases > Drug resistance: antimicrobial

[Genes]
BW23_5601: D-ala-D-ala dipeptidase family protein [K08641; EC 3.4.13.22]
BW23_1184: D-alanine--D-alanine ligase family protein [K01921; EC 6.3.2.4]
alr (BW23_2959): alanine racemase [K01775; EC 5.1.1.1]
alr (BW23_4881): alanine racemase [K01775; EC 5.1.1.1]
murF (BW23_1190): UDP-N-acetylmuramoyl-tripeptide--D-alanyl-D-alanine ligase family protein [K01929; EC 6.3.2.10]
mraY (BW23_1189): phospho-N-acetylmuramoyl-pentapeptide-transferase [K01000; EC 2.7.8.13]
murG (BW23_1186): undecaprenyldiphospho-muramoylpentapeptide beta-N-acetylglucosaminyltransferase [K02563; EC 2.4.1.227]
